# RNA processing > pre-mRNA splicing > U12-type-intron-specific minor spliceosome

Organism: Spirodela polyrhiza
Source: MapMan bin assignment (PLAZA 5.0)

RNA processing > pre-mRNA splicing > U12-type-intron-specific minor spliceosome > U11 small nuclear ribonucleoprotein particle (snRNP) (3):
- Spipo26G0009200
- Spipo4G0046800
- Spipo9G0053500

RNA processing > pre-mRNA splicing > U12-type-intron-specific minor spliceosome > U11/U12 small nuclear ribonucleoprotein particle (snRNP) (4):
- Spipo11G0055000
- Spipo13G0041100
- Spipo27G0011400
- Spipo8G0030300

RNA processing > pre-mRNA splicing > U12-type-intron-specific minor spliceosome > splicing factor (RGH3) (1):
Spipo4G0075200

RNA processing > pre-mRNA splicing > U12-type-intron-specific minor spliceosome > splicing factor (RBM48) (1):
- Spipo19G0015300

Identifier: 16.2.4
Parent bin: RNA processing > pre-mRNA splicing
Child terms with annotated genes: RNA processing > pre-mRNA splicing > U12-type-intron-specific minor spliceosome > U11 small nuclear ribonucleoprotein particle (snRNP) (3); RNA processing > pre-mRNA splicing > U12-type-intron-specific minor spliceosome > U11/U12 small nuclear ribonucleoprotein particle (snRNP) (4); RNA processing > pre-mRNA splicing > U12-type-intron-specific minor spliceosome > splicing factor (RGH3) (1); RNA processing > pre-mRNA splicing > U12-type-intron-specific minor spliceosome > splicing factor (RBM48) (1)
